Organism: Amborella trichopoda

Inferred computationally, by protein orthology, from the curated rice pathway; names of forms and residue numbers follow that pathway's proteins.

Steps (the source gives no order; links and order are inferred where one step's product is used by another):

Step 1: DWARF3 (D3) [nucleoplasm]->D53/D3 complex [nucleoplasm]
MAX2 + LOC18433414 -> D53/D3 complex
Location: nucleoplasm
Where:
  D53/D3 complex = complex of MAX2, LOC18433414
Follows, from another pathway: Expression of DWARF3
Leads to: step 2, step 4

Step 2: Formation of D53 repressor complex
D53/D3 complex + TPL/TPR -> D3/D53/TPR:TPL complex
Location: nucleoplasm
Where:
  TPL/TPR = any of LOC18431325, LOC18443884
  D3/D53/TPR:TPL complex = complex of TPL/TPR, D53/D3 complex

Step 3: Strigolactone (SL) binds to its receptor D14
LOC18439119 + strigolactone -> Strigolactone D14 complex
Location: nucleoplasm
Where:
  Strigolactone D14 complex = complex of strigolactone, LOC18439119
Leads to: step 4

Step 4: Ubiquitination of D53 in response to SL availability.
Ubiquitination complex + LOC18432387 + D53/D3 complex + Strigolactone D14 complex -> D53/Ubiquitination complex
Location: nucleoplasm
Where:
  D53/Ubiquitination complex = complex of MAX2, LOC18433414, Ubiquitination complex, LOC18432387
Leads to: step 5

Step 5: proteosome mediated degradation of D53
D53/Ubiquitination complex -> proteosome mediated degraded D53
Location: nucleoplasm

Participating genes (sub-pathways included) (10): CCD7, CCD8, CYP711A1, LOC18431325, LOC18432387, LOC18433414, LOC18439119, LOC18441191, LOC18443884, MAX2

Name of the pathway: Strigolactone signaling
Plant Reactome R-ATR-5654828; GO: response to strigolactone (GO:1902347)

Part of: Hormone signaling, transport, and metabolism; Shoot gravitropism: development, growth, and architecture of shoot in response to gravity
Child pathways:
- Strigolactone biosynthesis